Organism: Secale cereale
Source: MapMan bin assignment (PLAZA 5.0)

Genes assigned to this bin (1):
- GWHGASIY008029

MapMan bin: Protein homeostasis > ubiquitin-proteasome system > membrane-associated protein degradation > ER-associated protein degradation (ERAD) > substrate processing > deglycosylating peptide:N-glycanase (PNG1)
Identifier: 19.2.4.2.3.4
Parent bin: Protein homeostasis > ubiquitin-proteasome system > membrane-associated protein degradation > ER-associated protein degradation (ERAD) > substrate processing
